Glycogen biosynthesis in Granulosicoccus antarcticus IMCC3135

Class: Glycan biosynthesis. Proteins placed by automatic annotation (unreviewed entries).

Member: glucose-1-phosphate adenylyltransferase (EC 2.7.7.27). Genes: glgC_1 (IMCC3135_03615, A0A2Z2NHQ4), glgC_2 (IMCC3135_12225, A0A2Z2NMT5), glgC_3 (IMCC3135_17955, A0A2Z2NXW7)
  alpha-D-glucose 1-phosphate + ATP + H(+) = ADP-alpha-D-glucose + diphosphate [RHEA:12120]
Other members. Genes: glgB_2 (IMCC3135_17950, A0A2Z2NR11), glgB_1 (IMCC3135_12215, A0A2Z2NR99)
